Organism: Capsicum annuum
Source: MapMan bin assignment (PLAZA 5.0)

Component KNOLLE (1):
CAN.G118.5

Component NPSN11 (1):
CAN.G1445.12

Component SYP71 (3):
CAN.G1435.4, CAN.G1778.5, CAN.G631.10

Component VAMP721/VAMP722 (5):
CAN.G1222.3, CAN.G129.18, CAN.G500.62, CAN.G706.15, CAN.G771.62

MapMan bin: Cell cycle organisation > cytokinesis > cell-plate formation > SNARE cell-plate vesicle fusion complex
Identifier: 13.4.2.3
Parent bin: Cell cycle organisation > cytokinesis > cell-plate formation
Child terms with annotated genes: Cell cycle organisation > cytokinesis > cell-plate formation > SNARE cell-plate vesicle fusion complex > Qa-SNARE component KNOLLE (1); Cell cycle organisation > cytokinesis > cell-plate formation > SNARE cell-plate vesicle fusion complex > Qb-SNARE component NPSN11 (1); Cell cycle organisation > cytokinesis > cell-plate formation > SNARE cell-plate vesicle fusion complex > Qc-SNARE component SYP71 (3); Cell cycle organisation > cytokinesis > cell-plate formation > SNARE cell-plate vesicle fusion complex > R-SNARE component VAMP721/VAMP722 (5)
